A KEGG organism pathway
Organism: Granulicatella adiacens (Prokaryotes > Bacteria > Bacilli > Granulicatella)
The steps and any description are KEGG's general ones. This genome's genes are matched to them by orthology.
Only part of this genome's gene assignments is listed here.

Reactions:
  Adenylyl-[sulfur-carrier protein] => Thiocarboxy-[sulfur-carrier protein]. [Enzyme]-S-sulfanylcysteine + Adenylyl-[sulfur-carrier protein] + Reduced acceptor <=> AMP + Thiocarboxy-[sulfur-carrier protein] + [Enzyme]-cysteine + Acceptor (R07461, EC 2.8.1.4). Catalysed by tRNA uracil 4-sulfurtransferase: thiI (K8O88_09135).
  Thiamin monophosphate => Thiamine. Thiamin monophosphate + H2O <=> Thiamine + Orthophosphate (R02135, EC 3.1.3.100). Catalysed by ribosome biogenesis GTPase / thiamine phosphate phosphatase: rsgA (K8O88_02570).
  Thiamine => Thiamin diphosphate. ATP + Thiamine <=> AMP + Thiamin diphosphate (R00619, EC 2.7.6.2). Catalysed by thiamine pyrophosphokinase: K8O88_02560.
  Thiamin diphosphate => Thiamin monophosphate. Thiamin diphosphate + H2O <=> Thiamin monophosphate + Orthophosphate (R00615, EC 3.6.1.-). Catalysed by ribosome biogenesis GTPase / thiamine phosphate phosphatase: rsgA.
  Thiamin diphosphate => Thiamin triphosphate. Thiamin diphosphate + ADP <=> Thiamin triphosphate + AMP (R11319, EC 2.7.4.3). Catalysed by adenylate kinase: K8O88_03055.
  [Enzyme]-cysteine + L-Cysteine => [Enzyme]-S-sulfanylcysteine. [Enzyme]-cysteine + L-Cysteine <=> [Enzyme]-S-sulfanylcysteine + L-Alanine (R07460, EC 2.8.1.7). Catalysed by cysteine desulfurase: K8O88_00270, K8O88_09130.

The pathway described above: Thiamine metabolism - Granulicatella adiacens
KEGG pathway gad00730
Class: Metabolism > Metabolism of cofactors and vitamins
